A KEGG organism pathway
Organism: Herpetosiphon aurantiacus (Prokaryotes > Bacteria > Chloroflexota > Herpetosiphon)
The steps and any description are KEGG's general ones. This genome's genes are matched to them by orthology.

Reaction sequence 1
(1) GTP => (8S)-3',8-Cyclo-7,8-dihydroguanosine 5'-triphosphate. GTP + S-Adenosyl-L-methionine + Reduced acceptor <=> (8S)-3',8-Cyclo-7,8-dihydroguanosine 5'-triphosphate + 5'-Deoxyadenosine + L-Methionine + Acceptor (R09394, EC 4.1.99.22). Catalysed by GTP 3',8-cyclase: Haur_0327.
(2) (8S)-3',8-Cyclo-7,8-dihydroguanosine 5'-triphosphate => Precursor Z. (8S)-3',8-Cyclo-7,8-dihydroguanosine 5'-triphosphate + H2O <=> Precursor Z + Diphosphate (R11372, EC 4.6.1.17). Catalysed by cyclic pyranopterin monophosphate synthase: Haur_4860.
(3) Precursor Z => Molybdopterin. Precursor Z + 2 Thiocarboxy-[sulfur-carrier protein] <=> Molybdopterin + 2 Sulfur-carrier protein (R09395, EC 2.8.1.12). Catalysed by molybdopterin synthase catalytic subunit: Haur_0160.
(4) Molybdopterin => Adenylated molybdopterin. ATP + Molybdopterin <=> Diphosphate + Adenylated molybdopterin (R09726, EC 2.7.7.75). Catalysed by molybdopterin adenylyltransferase: Haur_4811.
(5) Adenylated molybdopterin => Molybdoenzyme molybdenum cofactor. Adenylated molybdopterin + Molybdate <=> Molybdoenzyme molybdenum cofactor + AMP + H2O (R09735, EC 2.10.1.1). Catalysed by molybdopterin molybdotransferase: Haur_0387.

Reaction sequence 2 (genes listed for only part of it)
(1) GTP => Formamidopyrimidine nucleoside triphosphate. GTP + H2O <=> Formamidopyrimidine nucleoside triphosphate (R00428, EC 3.5.4.16). Catalysed by GTP cyclohydrolase IA: Haur_0131.
(2) Formamidopyrimidine nucleoside triphosphate => 2,5-Diaminopyrimidine nucleoside triphosphate. Formamidopyrimidine nucleoside triphosphate + H2O <=> 2,5-Diaminopyrimidine nucleoside triphosphate + Formate (R05046, EC 3.5.4.16). Catalysed by GTP cyclohydrolase IA: Haur_0131.
(3) 2,5-Diaminopyrimidine nucleoside triphosphate <=> 2,5-Diamino-6-(5'-triphosphoryl-3',4'-trihydroxy-2'-oxopentyl)-amino-4-oxopyrimidine (R05048, EC 3.5.4.16). Catalysed by GTP cyclohydrolase IA: Haur_0131.
(4) 2,5-Diamino-6-(5'-triphosphoryl-3',4'-trihydroxy-2'-oxopentyl)-amino-4-oxopyrimidine => 7,8-Dihydroneopterin 3'-triphosphate. 7,8-Dihydroneopterin 3'-triphosphate + H2O <=> 2,5-Diamino-6-(5'-triphosphoryl-3',4'-trihydroxy-2'-oxopentyl)-amino-4-oxopyrimidine (R04639, EC 3.5.4.16). Catalysed by GTP cyclohydrolase IA: Haur_0131.
(5) 7,8-Dihydroneopterin 3'-triphosphate => Dihydroneopterin phosphate. Reaction R04638. No gene is listed for this step.
(6) Dihydroneopterin phosphate => 7,8-Dihydroneopterin. Reaction R04621. No gene is listed for this step.
  Alternative to steps 5-6: 7,8-Dihydroneopterin 3'-triphosphate => 7,8-Dihydroneopterin. 7,8-Dihydroneopterin 3'-triphosphate + 3 H2O <=> 7,8-Dihydroneopterin + 3 Orthophosphate (R04620, EC 3.1.3.1). Catalysed by alkaline phosphatase D: Haur_4057.
(7) 7,8-Dihydroneopterin => 6-(Hydroxymethyl)-7,8-dihydropterin. Reaction R03504. No gene is listed for this step.
(8) 6-(Hydroxymethyl)-7,8-dihydropterin => 6-Hydroxymethyl-7,8-dihydropterin diphosphate. ATP + 6-(Hydroxymethyl)-7,8-dihydropterin <=> AMP + 6-Hydroxymethyl-7,8-dihydropterin diphosphate (R03503, EC 2.7.6.3). Catalysed by 2-amino-4-hydroxy-6-hydroxymethyldihydropteridine diphosphokinase: Haur_4053.
(9) From the product of step 7: 6-(Hydroxymethyl)-7,8-dihydropterin => Dihydropteroate. 6-(Hydroxymethyl)-7,8-dihydropterin + 4-Aminobenzoate <=> Dihydropteroate + H2O (R03066, EC 2.5.1.15). Catalysed by dihydropteroate synthase: Haur_3166.
(10) From the product of step 8: 6-Hydroxymethyl-7,8-dihydropterin diphosphate => Dihydropteroate. 6-Hydroxymethyl-7,8-dihydropterin diphosphate + 4-Aminobenzoate <=> Diphosphate + Dihydropteroate (R03067, EC 2.5.1.15). Catalysed by dihydropteroate synthase: Haur_3166.
(11) Dihydropteroate => Dihydrofolate. ATP + Dihydropteroate + L-Glutamate <=> ADP + Orthophosphate + Dihydrofolate (R02237, EC 6.3.2.12, 6.3.2.17). Catalysed by dihydrofolate synthase / folylpolyglutamate synthase: Haur_0603.
(12) Dihydrofolate <=> Tetrahydrofolate. Reaction R00936 or R00939. No gene is listed for this step.

Reaction sequence 3 (genes listed for only part of it)
(1) GTP => Formamidopyrimidine nucleoside triphosphate. Reaction R00428 (Haur_0131), as in step 1 of reaction sequence 2.
(2) Formamidopyrimidine nucleoside triphosphate => 2,5-Diaminopyrimidine nucleoside triphosphate. Reaction R05046 (Haur_0131), as in step 2 of reaction sequence 2.
(3) 2,5-Diaminopyrimidine nucleoside triphosphate => 2,5-Diamino-6-(5'-triphosphoryl-3',4'-trihydroxy-2'-oxopentyl)-amino-4-oxopyrimidine. Reaction R05048 (Haur_0131), as in step 3 of reaction sequence 2.
(4) 2,5-Diamino-6-(5'-triphosphoryl-3',4'-trihydroxy-2'-oxopentyl)-amino-4-oxopyrimidine => 7,8-Dihydroneopterin 3'-triphosphate. Reaction R04639 (Haur_0131), as in step 4 of reaction sequence 2.
(5) 7,8-Dihydroneopterin 3'-triphosphate => 6-Carboxy-5,6,7,8-tetrahydropterin. 7,8-Dihydroneopterin 3'-triphosphate + H2O <=> 6-Carboxy-5,6,7,8-tetrahydropterin + Acetaldehyde + Triphosphate (R09959, EC 4.1.2.50). Catalysed by 6-pyruvoyltetrahydropterin/6-carboxytetrahydropterin synthase: Haur_0130, Haur_2840, Haur_4123.
(6) 6-Carboxy-5,6,7,8-tetrahydropterin => 7-Carboxy-7-carbaguanine. 6-Carboxy-5,6,7,8-tetrahydropterin <=> 7-Carboxy-7-carbaguanine + Ammonia (R10002, EC 4.3.99.3). Catalysed by 7-carboxy-7-deazaguanine synthase: Haur_4124.
(7) 7-Carboxy-7-carbaguanine => 7-Cyano-7-carbaguanine. Reaction R09978. No gene is listed for this step.
(8) 7-Cyano-7-carbaguanine => 7-Aminomethyl-7-carbaguanine. Reaction R07605. No gene is listed for this step.

Further reactions
  GTP => 2,5-Diamino-6-(5-phospho-D-ribosylamino)pyrimidin-4(3H)-one. GTP + 4 H2O <=> Formate + 2,5-Diamino-6-(5-phospho-D-ribosylamino)pyrimidin-4(3H)-one + 2 Orthophosphate (R00425, EC 3.5.4.25). Catalysed by 3,4-dihydroxy 2-butanone 4-phosphate synthase / GTP cyclohydrolase II: Haur_1306.
  7,8-Dihydroneopterin 3'-triphosphate => 6-Pyruvoyltetrahydropterin. 7,8-Dihydroneopterin 3'-triphosphate <=> 6-Pyruvoyltetrahydropterin + Triphosphate (R04286, EC 4.2.3.12). Catalysed by 6-pyruvoyltetrahydropterin/6-carboxytetrahydropterin synthase: Haur_0130, Haur_2840, Haur_4123.
  Tetrahydrofolate <=> THF-L-glutamate. ATP + Tetrahydrofolate + L-Glutamate <=> ADP + Orthophosphate + THF-L-glutamate (R00942, EC 6.3.2.17). Catalysed by dihydrofolate synthase / folylpolyglutamate synthase: Haur_0603.
  Tetrahydrobiopterin => 4a-Hydroxytetrahydrobiopterin. L-Phenylalanine + Tetrahydrobiopterin + Oxygen <=> L-Tyrosine + 4a-Hydroxytetrahydrobiopterin (R07211, EC 1.14.16.1). Catalysed by phenylalanine-4-hydroxylase: Haur_3847.
  4a-Hydroxytetrahydrobiopterin => Dihydrobiopterin. 4a-Hydroxytetrahydrobiopterin <=> Dihydrobiopterin + H2O (R04734, EC 4.2.1.96). Catalysed by 4a-hydroxytetrahydrobiopterin dehydratase: Haur_2248.
  7,8-Dihydrobiopterin => Tetrahydrobiopterin. Tetrahydrobiopterin + NADP+ <=> 7,8-Dihydrobiopterin + NADPH + H+ (R11765, EC 1.5.1.33). Catalysed by pteridine reductase: Haur_2919.
  Molybdoenzyme molybdenum cofactor => Guanylyl molybdenum cofactor. Molybdoenzyme molybdenum cofactor + GTP <=> Guanylyl molybdenum cofactor + Diphosphate (R11581, EC 2.7.7.77). Catalysed by molybdenum cofactor guanylyltransferase: Haur_1211.
  Chorismate => 4-Amino-4-deoxychorismate. Chorismate + L-Glutamine <=> 4-Amino-4-deoxychorismate + L-Glutamate (R01716, EC 2.6.1.85). Catalysed by para-aminobenzoate synthetase / 4-amino-4-deoxychorismate lyase: Haur_2989.
  4-Amino-4-deoxychorismate => 4-Aminobenzoate. 4-Amino-4-deoxychorismate <=> 4-Aminobenzoate + Pyruvate (R05553, EC 4.1.3.38). Catalysed by para-aminobenzoate synthetase / 4-amino-4-deoxychorismate lyase: Haur_2989.
  Biopterin => Tetrahydrobiopterin. Tetrahydrobiopterin + 2 NADP+ <=> Biopterin + 2 NADPH + 2 H+ (R01812, EC 1.5.1.33). Catalysed by pteridine reductase: Haur_2919.
  Biopterin => 7,8-Dihydrobiopterin. 7,8-Dihydrobiopterin + NADP+ <=> Biopterin + NADPH + H+ (R12644, EC 1.5.1.33). Catalysed by pteridine reductase: Haur_2919.
  THF-polyglutamate <=> THF-polyglutamate. ATP + THF-polyglutamate(n) + L-Glutamate <=> ADP + Orthophosphate + THF-polyglutamate(n+1) (R04241, EC 6.3.2.17). Catalysed by dihydrofolate synthase / folylpolyglutamate synthase: Haur_0603.

Compounds on the reference map, across all species
GTP; Tetrahydrofolate; 5-Phospho-alpha-D-ribose 1-diphosphate; 4-Hydroxybenzoate; Chorismate; Glycolaldehyde; Dihydrobiopterin; Tetrahydrobiopterin; Dihydrofolate; Folate; 4-Aminobenzoate; Sepiapterin; Dihydropteroate; 5,6,7,8-Tetrahydromethanopterin; 6-(Hydroxymethyl)-7,8-dihydropterin; 2,5-Diamino-6-(5-phospho-D-ribosylamino)pyrimidin-4(3H)-one; Pyrimidodiazepine; 7,8-Dihydrobiopterin; THF-polyglutamate; 6-Pyruvoyltetrahydropterin; 6-Lactoyl-5,6,7,8-tetrahydropterin; 6-Hydroxymethyl-7,8-dihydropterin diphosphate; 7,8-Dihydroneopterin; 7,8-Dihydroneopterin 3'-triphosphate; Formamidopyrimidine nucleoside triphosphate; 2,5-Diaminopyrimidine nucleoside triphosphate; Molybdopterin; Dihydroneopterin phosphate; Neopterin; 7,8-Dihydromethanopterin; 2,5-Diamino-6-(5'-triphosphoryl-3',4'-trihydroxy-2'-oxopentyl)-amino-4-oxopyrimidine; Biopterin; THF-L-glutamate; 4-Amino-4-deoxychorismate; 4a-Hydroxytetrahydrobiopterin; 7-Cyano-7-carbaguanine; 7-Aminomethyl-7-carbaguanine; Molybdoenzyme molybdenum cofactor; Precursor Z; Tetrahydrosarcinapterin; Adenylated molybdopterin; Guanylyl molybdenum cofactor; 6-Carboxy-5,6,7,8-tetrahydropterin; 7-Carboxy-7-carbaguanine; L-threo-Tetrahydrobiopterin; 4-(beta-D-Ribofuranosyl)aniline 5'-phosphate; N-[(7,8-Dihydropterin-6-yl)methyl]-4-(beta-D-ribofuranosyl)aniline 5'-phosphate; 7,8-Dihydroneopterin 2'-phosphate; 7,8-Dihydroneopterin 2',3'-cyclic phosphate; 5,6,7,8-Tetrahydromonapterin; 7,8-Dihydromonapterin; 7,8-Dihydroxanthopterin; 7,8-Dihydromonapterin 3'-triphosphate; 4-(beta-D-Ribofuranosyl)phenol 5'-phosphate; (8S)-3',8-Cyclo-7,8-dihydroguanosine 5'-triphosphate; Cytidylyl molybdenum cofactor; Thio-molybdenum cofactor; 6-(1'-Hydroxy-2'-oxopropyl)-tetrahydropterin

The pathway described above: Folate biosynthesis - Herpetosiphon aurantiacus
KEGG pathway hau00790
Class: Metabolism > Metabolism of cofactors and vitamins

Modules complete in this genome
  Molybdenum cofactor biosynthesis, GTP => molybdenum cofactor (M00880)

Related pathways
  Purine metabolism; Benzoate degradation; Phenylalanine, tyrosine and tryptophan biosynthesis; One carbon pool by folate; Methane metabolism
